Organism: Anaeromicropila herbilytica. Proteins placed by automatic annotation (unreviewed entries).

Member: ribonucleoside-diphosphate reductase (EC 1.17.4.1). Genes: nrdF (bsdtb5_07920, A0A7R7IBD8), nrdE (bsdtb5_07910, A0A7R7IC53)
  a 2'-deoxyribonucleoside 5'-diphosphate + [thioredoxin]-disulfide + H2O = a ribonucleoside 5'-diphosphate + [thioredoxin]-dithiol [RHEA:23252]

Pathway: DNA replication (genetic information processing) in Anaeromicropila herbilytica.
